# Porphyrin metabolism - Aliivibrio salmonicida
KEGG pathway vsa00860
Organism: Aliivibrio salmonicida (Prokaryotes > Bacteria > other Gammaproteobacteria > Aliivibrio)
Derived from the reference map by orthology, which does not show that the pathway is active here.
Class: Metabolism > Metabolism of cofactors and vitamins

Porphyrins are a group of chemical compounds with the backbone ring structure consisting of four linked pyrrole units. Metal complexes of porphyrins, as well as those of corrinoids with the one-carbon shorter ring structure, play important biological roles. They include iron-containing heme, magnesium-containing chlorophyll, nickel-containing coenzyme F430 and cobalt-containing cobamide (such as vitamin B12 coenzyme) as shown in this map.

## Heme biosynthesis, plants and bacteria, glutamate => heme (module M00121, complete in this genome)
1) L-Glutamate => L-Glutamyl-tRNA(Glu). tRNA(Glu) + L-Glutamate + ATP <=> L-Glutamyl-tRNA(Glu) + Diphosphate + AMP (R05578, EC 6.1.1.17). Catalysed by glutamyl-tRNA synthetase: gltX (VSAL_I2350).
2) L-Glutamyl-tRNA(Glu) => (S)-4-Amino-5-oxopentanoate. L-Glutamyl-tRNA(Glu) + NADPH + H+ <=> (S)-4-Amino-5-oxopentanoate + tRNA(Glu) + NADP+ (R04109, EC 1.2.1.70). Catalysed by glutamyl-tRNA reductase: hemA (VSAL_I0789).
3) (S)-4-Amino-5-oxopentanoate => 5-Aminolevulinate. 5-Aminolevulinate <=> (S)-4-Amino-5-oxopentanoate (R02272, EC 5.4.3.8). Catalysed by glutamate-1-semialdehyde 2,1-aminomutase: hemL (VSAL_I2572).
4) 5-Aminolevulinate => Porphobilinogen. 2 5-Aminolevulinate <=> Porphobilinogen + 2 H2O (R00036, EC 4.2.1.24). Catalysed by porphobilinogen synthase: hemB (VSAL_I3004).
5) Porphobilinogen => Hydroxymethylbilane. 4 Porphobilinogen + H2O <=> Hydroxymethylbilane + 4 Ammonia (R00084, EC 2.5.1.61). Catalysed by hydroxymethylbilane synthase: hemC (VSAL_I0220).
6) Hydroxymethylbilane => Uroporphyrinogen III. Hydroxymethylbilane <=> Uroporphyrinogen III + H2O (R03165, EC 4.2.1.75). Catalysed by uroporphyrinogen-III synthase: hemD (VSAL_I0219).
7) Uroporphyrinogen III => Coproporphyrinogen III. Uroporphyrinogen III <=> Coproporphyrinogen III + 4 CO2 (R03197, EC 4.1.1.37). Catalysed by uroporphyrinogen decarboxylase: hemE (VSAL_I2851).
8) Coproporphyrinogen III => Protoporphyrinogen IX. Coproporphyrinogen III + Oxygen <=> Protoporphyrinogen IX + 2 CO2 + 2 H2O (R03220, EC 1.3.3.3). Catalysed by coproporphyrinogen III oxidase: VSAL_II0652. Alternatively: Coproporphyrinogen III + 2 S-Adenosyl-L-methionine <=> Protoporphyrinogen IX + 2 CO2 + 2 L-Methionine + 2 5'-Deoxyadenosine (R06895, EC 1.3.98.3). Catalysed by oxygen-independent coproporphyrinogen III oxidase: hemN (VSAL_I0233).
9) Protoporphyrinogen IX => Protoporphyrin. Protoporphyrinogen IX + 3 Quinone <=> Protoporphyrin + 3 Hydroquinone (R09489, EC 1.3.5.3). Catalysed by menaquinone-dependent protoporphyrinogen oxidase: hemG (VSAL_I2977).
10) Protoporphyrin => Heme. Protoporphyrin + Fe2+ <=> Heme + 2 H+ (R00310, EC 4.98.1.1). Catalysed by protoporphyrin/coproporphyrin ferrochelatase: hemH (VSAL_I0816).

## Siroheme biosynthesis, glutamyl-tRNA => siroheme (module M00846, partly present)
1) L-Glutamyl-tRNA(Glu) => (S)-4-Amino-5-oxopentanoate. Reaction R04109 (hemA), as in step 2 of module M00121.
2) (S)-4-Amino-5-oxopentanoate => 5-Aminolevulinate. Reaction R02272 (hemL), as in step 3 of module M00121.
3) 5-Aminolevulinate => Porphobilinogen. Reaction R00036 (hemB), as in step 4 of module M00121.
4) Porphobilinogen => Hydroxymethylbilane. Reaction R00084 (hemC), as in step 5 of module M00121.
5) Hydroxymethylbilane => Uroporphyrinogen III. Reaction R03165 (hemD), as in step 6 of module M00121.
6) Uroporphyrinogen III => Precorrin 2. 2 S-Adenosyl-L-methionine + Uroporphyrinogen III <=> 2 S-Adenosyl-L-homocysteine + Precorrin 2 (R03194, EC 2.1.1.107). Catalysed by uroporphyrin-III C-methyltransferase: cysG (VSAL_I0795); uroporphyrin-III C-methyltransferase: hemX (VSAL_I0218).
7) Precorrin 2 => Sirohydrochlorin. Precorrin 2 + NAD+ <=> Sirohydrochlorin + NADH + H+ (R03947, EC 1.3.1.76). Catalysed by precorrin-2 dehydrogenase: VSAL_I2058.
8) Sirohydrochlorin => Siroheme. Reaction R02864. No gene is listed for this step.

## Further reactions
* Cob(II)yrinate a,c diamide => Adenosyl cobyrinate a,c diamide. 2 ATP + 2 Cob(II)yrinate a,c diamide + [Reduced NADPH---hemoprotein reductase] <=> 2 Triphosphate + 2 Adenosyl cobyrinate a,c diamide + [Oxidized NADPH---hemoprotein reductase] (R12184, EC 2.5.1.17). Catalysed by cob(I)alamin adenosyltransferase: btuR (VSAL_I2230).
* Adenosyl cobyrinate a,c diamide => Adenosyl cobyrinate hexaamide. Adenosyl cobyrinate a,c diamide + 4 L-Glutamine + 4 ATP + 4 H2O <=> Adenosyl cobyrinate hexaamide + 4 L-Glutamate + 4 Orthophosphate + 4 ADP (R05225, EC 6.3.5.10). Catalysed by adenosylcobyric acid synthase: cobQ (VSAL_II0783).
* Adenosyl cobyrinate hexaamide => Adenosyl cobinamide. ATP + Adenosyl cobyrinate hexaamide + (R)-1-Aminopropan-2-ol <=> ADP + Orthophosphate + Adenosyl cobinamide (R07302, EC 6.3.1.10). Catalysed by adenosylcobinamide-phosphate synthase: VSAL_I2566.
* Adenosyl cobyrinate hexaamide => Adenosyl cobinamide phosphate. Adenosyl cobyrinate hexaamide + D-1-Aminopropan-2-ol O-phosphate + ATP <=> Adenosyl cobinamide phosphate + ADP + Orthophosphate (R06529, EC 6.3.1.10). Catalysed by adenosylcobinamide-phosphate synthase: VSAL_I2566.
* Coproporphyrin III => Fe-coproporphyrin III. Fe-coproporphyrin III + 2 H+ <=> Coproporphyrin III + Fe2+ (R11329, EC 4.99.1.9). Catalysed by protoporphyrin/coproporphyrin ferrochelatase: hemH.
* Cob(I)yrinate a,c diamide => Adenosyl cobyrinate a,c diamide. Cob(I)yrinate a,c diamide + ATP <=> Adenosyl cobyrinate a,c diamide + Triphosphate (R05220, EC 2.5.1.17). Catalysed by cob(I)alamin adenosyltransferase: btuR.
* Uroporphyrinogen I => Coproporphyrinogen I. Uroporphyrinogen I <=> Coproporphyrinogen I + 4 CO2 (R04972, EC 4.1.1.37). Catalysed by uroporphyrinogen decarboxylase: hemE.
* Heme => Heme O. Heme + H2O + trans,trans-Farnesyl diphosphate <=> Heme O + Diphosphate (R07411, EC 2.5.1.141). Catalysed by heme o synthase: cyoE (VSAL_II0159).
* Heme => Biliverdin-IX-delta + Fe2+. Heme + 3 Reduced acceptor + 3 Oxygen <=> Biliverdin-IX-delta + CO + Fe2+ + 3 Acceptor + 3 H2O (R11816, EC 1.14.99.58). Catalysed by heme oxygenase (biliverdin-IX-beta and delta-forming): huvZ (VSAL_I1748).
* Heme => Biliverdin-IX-beta + Fe2+. Heme + 3 Reduced acceptor + 3 Oxygen <=> Biliverdin-IX-beta + CO + Fe2+ + 3 Acceptor + 3 H2O (R11817, EC 1.14.99.58). Catalysed by heme oxygenase (biliverdin-IX-beta and delta-forming): huvZ.
* Cob(I)alamin => Cobamide coenzyme. ATP + Cob(I)alamin <=> Triphosphate + Cobamide coenzyme (R01492, EC 2.5.1.17). Catalysed by cob(I)alamin adenosyltransferase: btuR.
* Cobinamide => Adenosyl cobinamide. ATP + Cobinamide <=> Triphosphate + Adenosyl cobinamide (R07268, EC 2.5.1.17). Catalysed by cob(I)alamin adenosyltransferase: btuR.

## Compounds on the reference map, across all species
L-Glutamate; Heme; Glycine; L-Threonine; Cobamide coenzyme; 5-Aminolevulinate; Bilirubin; Biliverdin; Cytochrome c; Cob(II)alamin; Siroheme; Cob(I)alamin; Porphobilinogen; Aquacob(III)alamin; Hydroxymethylbilane; Uroporphyrinogen III; Protoporphyrinogen IX; Hemoglobin; Chlorophyllide; Protoporphyrin; Precorrin 2; Uroporphyrin III; 4,5-Dioxopentanoate; Cyanocobalamin; Protochlorophyllide; L-Glutamyl-tRNA(Glu); Transferrin[Fe(II)]2; Dimethylbenzimidazole; Transferrin[Fe(III)]2; (R)-1-Aminopropan-2-ol; Coproporphyrinogen III; Aminoimidazole ribotide; Magnesium protoporphyrin; (S)-4-Amino-5-oxopentanoate; D-1-Aminopropan-2-ol O-phosphate; Magnesium protoporphyrin monomethyl ester; N1-(5-Phospho-alpha-D-ribosyl)-5,6-dimethylbenzimidazole; Chlorophyll a; Chlorophyll b; Uroporphyrinogen I; Uroporphyrin I; Coproporphyrinogen I; Coproporphyrin I; Coproporphyrin III; Precorrin 3A; Cobyrinate; Cobinamide; alpha-Ribazole; Coenzyme F430; Sirohydrochlorin; Apoferritin; Apotransferrin; Oxyhemoglobin; Myoglobin; Cytochrome a; Catalase; Peroxidase; (3Z)-Phycocyanobilin; Bilirubin beta-diglucuronide; L-Urobilinogen; I-Urobilinogen; D-Urobilinogen; L-Urobilin; Urobilin; D-Urobilin; Pheophytin a; Bacteriopheophytin; (3Z)-Phycoerythrobilin; (3Z)-Phytochromobilin; Precorrin 6Y; Precorrin 6X; Hydrogenobyrinate; Precorrin 3B; Precorrin 4; Precorrin 8X; Precorrin 5; Hydrogenobyrinate a,c diamide; Cob(II)yrinate a,c diamide; Cob(I)yrinate a,c diamide; Adenosyl cobyrinate a,c diamide; Adenosyl cobyrinate hexaamide; Adenosyl cobinamide; Adenosyl cobinamide phosphate; Adenosine-GDP-cobinamide; Bacteriochlorophyll a; Bacteriochlorophyll b; Cobalt-sirohydrochlorin; Cobalt-precorrin 4; Cobalt-precorrin 6; Cobalt-dihydro-precorrin 6; Cobalt-precorrin 8; 15,16-Dihydrobiliverdin; 13(1)-Hydroxy-magnesium-protoporphyrin IX 13-monomethyl ester; 13(1)-Oxo-magnesium-protoporphyrin IX 13-monomethyl ester; Divinylprotochlorophyllide; Divinyl chlorophyllide a; Divinylchlorophyll a; Zn-Bacteriochlorophyll a; L-Threonine O-3-phosphate; Fe2+; Fe3+; Heme A; Heme O; Cobalt-precorrin 5A; Cobalt-precorrin 5B; Cobalt-precorrin 7; 7(1)-Hydroxychlorophyllide a; Chlorophyllide b; Cobalt-factor III; Pheophorbide a; Red chlorophyll catabolite; Pyropheophorbide a; Primary fluorescent chlorophyll catabolite; 7(1)-Hydroxychlorophyll a; 3-Vinylbacteriochlorophyllide a; 3-Hydroxyethylbacteriochlorophyllide a; 3-Hydroxyethylchlorophyllide a; Bacteriochlorophyllide a; Bacteriochlorophyllide b; 8-Ethyl-12-methyl-3-vinylbacteriochlorophyllide d; Bacteriochlorophyllide d; Bacteriochlorophyllide c; Bacteriochlorophyll d; Bacteriochlorophyll c; Ferritin; 5-Oxo-delta-bilirubin; Geranylgeranyl bacteriochlorophyllide a; Fe-coproporphyrin III; 8,12-Diethyl-3-vinylbacteriochlorophyllide d; 12-Ethyl-8-propyl-3-vinylbacteriochlorophyllide d; 12-Ethyl-8-isobutyl-3-vinylbacteriochlorophyllide d; 8-Ethyl-12-methylbacteriochlorophyllide d; 8,12-Diethylbacteriochlorophyllide d; 12-Ethyl-8-propylbacteriochlorophyllide d; 12-Ethyl-8-isobutylbacteriochlorophyllide d; Geranylgeranyl bacteriochlorophyllide b; Nickel-sirohydrochlorin; Nickel-sirohydrochlorin a,c-diamide; 15,17(3)-Seco-F430-17(3)-acid; Bacteriochlorophyllide e; Biliverdin-IX-delta; Biliverdin-IX-beta; 5-Hydroxybenzimidazole; 12,18-Didecarboxysiroheme; Dihydro-heme d1; Heme d1; 5-Methoxybenzimidazole; 5-Methoxy-6-methylbenzimidazole

## Modules complete in this genome
* Heme biosynthesis, plants and bacteria, glutamate => heme (M00121)

## Related pathways
* Purine metabolism; Alanine, aspartate and glutamate metabolism; Glycine, serine and threonine metabolism; Riboflavin metabolism
